Ubiquinone and other terpenoid-quinone biosynthesis - Halobaculum sp. CBA1158
KEGG pathway hacb00130
Organism: Halobaculum sp. CBA1158 (Prokaryotes > Archaea > Methanobacteriota > Halobaculum)
Derived from the reference map by orthology, which does not show that the pathway is active here.
Class: Metabolism > Metabolism of cofactors and vitamins

Ubiquinone (UQ), also called coenzyme Q, and plastoquinone (PQ) are electron carriers in oxidative phosphorylation and photosynthesis, respectively. The quinoid nucleus of ubiquinone is derived from the shikimate pathway; 4-hydroxybenzoate is directly formed from chorismate in bacteria, while it can be formed from either chorismate or tyrosine in yeast. The following biosynthesis of terpenoid moiety involves reactions of prenylation, decarboxylation, and three hydroxylations alternating with three methylations. The order of these reactions are somewhat different between bacteria and yeast. Phylloquinone (vitamin K1), menaquinone (vitamin K2), and tocopherol (vitamin E) are fat-soluble vitamins. Phylloquinone is a compound present in all photosynthetic plants serving as a cofactor for photosystem I-mediated electron transport. Menaquinone is an obligatory component of the electron-transfer pathway in bacteria.

## Menaquinone biosynthesis, chorismate (+ polyprenyl-PP) => menaquinol (module M00116, partly present)
1) Chorismate <=> Isochorismate (R01717, EC 5.4.4.2). Catalysed by menaquinone-specific isochorismate synthase: Hbl1158_12000.
2) Isochorismate => 2-Succinyl-5-enolpyruvyl-6-hydroxy-3-cyclohexene-1-carboxylate. Isochorismate + 2-Oxoglutarate <=> 2-Succinyl-5-enolpyruvyl-6-hydroxy-3-cyclohexene-1-carboxylate + CO2 (R08165, EC 2.2.1.9). Catalysed by 2-succinyl-5-enolpyruvyl-6-hydroxy-3-cyclohexene-1-carboxylate synthase: menD (Hbl1158_11580).
3) 2-Succinyl-5-enolpyruvyl-6-hydroxy-3-cyclohexene-1-carboxylate => (1R,6R)-6-Hydroxy-2-succinylcyclohexa-2,4-diene-1-carboxylate. Reaction R08166. No gene is listed for this step.
4) (1R,6R)-6-Hydroxy-2-succinylcyclohexa-2,4-diene-1-carboxylate => 2-Succinylbenzoate. 2-Succinylbenzoate + H2O <=> (1R,6R)-6-Hydroxy-2-succinylcyclohexa-2,4-diene-1-carboxylate (R04031, EC 4.2.1.113). Catalysed by o-succinylbenzoate synthase: Hbl1158_11595.
5) 2-Succinylbenzoate => 2-Succinylbenzoyl-CoA. ATP + 2-Succinylbenzoate + CoA <=> AMP + Diphosphate + 2-Succinylbenzoyl-CoA (R04030, EC 6.2.1.26). Catalysed by o-succinylbenzoate---CoA ligase: Hbl1158_11420.
6) 2-Succinylbenzoyl-CoA <=> 1,4-Dihydroxy-2-naphthoyl-CoA. 2-Succinylbenzoyl-CoA <=> 1,4-Dihydroxy-2-naphthoyl-CoA + H2O (R07263, EC 4.1.3.36). Catalysed by naphthoate synthase: Hbl1158_11585.
7) 1,4-Dihydroxy-2-naphthoyl-CoA => 1,4-Dihydroxy-2-naphthoate. Reaction R07262. No gene is listed for this step.
8) 1,4-Dihydroxy-2-naphthoate + all-trans-Polyprenyl diphosphate => Demethylmenaquinol. all-trans-Polyprenyl diphosphate + 1,4-Dihydroxy-2-naphthoate <=> Demethylmenaquinol + Diphosphate + CO2 (R10757, EC 2.5.1.74). Catalysed by 1,4-dihydroxy-2-naphthoate polyprenyltransferase: Hbl1158_11590.
9) Demethylmenaquinol => Menaquinol. Reaction R09736. No gene is listed for this step.

## Further reactions
  4-Hydroxybenzoyl-CoA => 4-Hydroxybenzoate. 4-Hydroxybenzoyl-CoA + H2O <=> 4-Hydroxybenzoate + CoA (R01301, EC 3.1.2.23). Catalysed by 4-hydroxybenzoyl-CoA thioesterase: Hbl1158_15195, Hbl1158_15290.

## Compounds on the reference map, across all species
L-Tyrosine; 4-Hydroxybenzoate; p-Coumaroyl-CoA; Chorismate; Geranyl diphosphate; Geranylgeranyl diphosphate; Ubiquinol; trans-Cinnamate; Homogentisate; 4-Coumarate; Menaquinone; Isochorismate; 3-(4-Hydroxyphenyl)pyruvate; Phylloquinone; alpha-Tocopherol; gamma-Tocopherol; 2-Succinylbenzoate; 4-Hydroxybenzoyl-CoA; 2-Succinylbenzoyl-CoA; Phylloquinol; 1,4-Dihydroxy-2-naphthoate; (R)-3-(4-Hydroxyphenyl)lactate; 4-(beta-D-Glucosyloxy)benzoate; all-trans-Nonaprenyl diphosphate; Phytyl diphosphate; 2-Polyprenylphenol; (1R,6R)-6-Hydroxy-2-succinylcyclohexa-2,4-diene-1-carboxylate; Menaquinol; all-trans-Polyprenyl diphosphate; 4-Hydroxy-3-polyprenylbenzoate; Vitamin K1 epoxide; Spirodilactone; Geranylhydroquinone; 2-Phytyl-1,4-naphthoquinone; delta-Tocopherol; beta-Tocopherol; alpha-Tocotrienol; beta-Tocotrienol; gamma-Tocotrienol; delta-Tocotrienol; 1,4-Dihydroxy-2-naphthoyl-CoA; 2-Methyl-6-phytylquinol; 2,3-Dimethyl-5-phytylquinol; 2-Succinyl-5-enolpyruvyl-6-hydroxy-3-cyclohexene-1-carboxylate; Plastoquinol-9; Futalosine; Dehypoxanthine futalosine; Cyclic dehypoxanthine futalosine; 1,4-Dihydroxy-6-naphthoate; Shikonin; 2-Polyprenyl-6-hydroxyphenol; 2-Polyprenyl-6-methoxyphenol; 3,4-Dihydroxy-5-polyprenylbenzoate; 3-Methoxy-4-hydroxy-5-polyprenylbenzoate; 2-Methyl-6-solanyl-1,4-benzoquinol; Geranyl-hydroxybenzoate; 3''-Hydroxy-geranylhydroquinone; Deoxyshikonin; Dihydroechinofuran; Dihydroshikonofuran; Demethylmenaquinol; 2-Methoxy-6-all-trans-polyprenyl-1,4-benzoquinol; 5-Methoxy-2-methyl-3-(all-trans-polyprenyl)benzene-1,4-diol; 2,3-Epoxymenaquinone; 6-Geranylgeranyl-2-methylbenzene-1,4-diol; 6-Geranylgeranyl-2,3-dimethylbenzene-1,4-diol; 3-[(1-Carboxyvinyl)oxy]benzoate; 6-Amino-6-deoxyfutalosine; Demethylphylloquinol; 3-Demethylubiquinol; 2-Carboxy-1,4-naphthoquinone

## Related pathways
  Oxidative phosphorylation; Phenylalanine, tyrosine and tryptophan biosynthesis; Terpenoid backbone biosynthesis
